Pathway: Lysosome - Prevotella jejuni
KEGG pathway pje04142
Organism: Prevotella jejuni (Prokaryotes > Bacteria > Bacteroidota > Prevotella)
Projected from a reference pathway through KEGG orthologs, so not all of it need apply to this organism.
Class: Cellular Processes > Transport and catabolism

Genes
CRM71_06460: alpha-L-fucosidase [K01206; EC 3.2.1.51]
CRM71_09480: alpha-L-fucosidase [K01206; EC 3.2.1.51]
CRM71_13035: carbohydrate-binding protein [K01206; EC 3.2.1.51]
CRM71_02445: beta-hexosaminidase [K12373; EC 3.2.1.52]
CRM71_12515: beta-N-acetylhexosaminidase [K12373; EC 3.2.1.52]
CRM71_15515: beta-N-acetylhexosaminidase [K12373; EC 3.2.1.52]
CRM71_09460: exo-alpha-sialidase [K01186; EC 3.2.1.18]
CRM71_13930: exo-alpha-sialidase [K01186; EC 3.2.1.18]
CRM71_08685: beta-N-acetylglucosaminidase [K01197; EC 3.2.1.35]
